D-Glutamine and D-glutamate metabolism in Mesotoga infera
Subsystem of Mesotoga_infera (FreilichLab/Supplementary_methanogenesis), a genome-scale metabolic model of Mesotoga infera. It holds 4 reactions and 3 genes.
The model file names no subsystems; reactions are grouped by the subsystem or pathway that their identifiers have in BiGG, VMH, KEGG or MetaCyc, so a group may be only a fragment of its pathway.

1. UDP-N-acetylmuramate:L-alanine ligase (ADP-forming), EC 6.3.2.8
   UDP-MurNAc + ATP + L-Alanine → H+ + ADP + UDP-N-acetylmuramoyl-L-alanine + Phosphate  (cytosol_0)

2. UDP-N-acetylmuramoyl-L-alanine:D-glutamate ligase(ADP-forming), EC 6.3.2.9
   D-Glutamate + UDP-N-acetylmuramoyl-L-alanine + ATP → H+ + UDP-N-acetylmuramoyl-L-alanyl-D-glutamate + ADP + Phosphate  (cytosol_0)

3. glutamate racemase, EC 5.1.1.3
   L-Glutamate ⇌ D-Glutamate  (cytosol_0)
   Genes: fig_6666666_929605_peg_2546 or fig_6666666_929605_peg_39

4. D glutamate hydro lyase cyclizing 5 oxo D proline forming, EC 4.2.1.48
   D-Glutamate ⇌ 5-Oxo-D-proline + H2O  (cytosol_0)
   Genes: fig_6666666_929605_peg_227

Genes: fig_6666666_929605_peg_2546, fig_6666666_929605_peg_39, fig_6666666_929605_peg_227